Organism: Homo sapiens

Components:
PCF11 (Pre-mRNA cleavage complex 2 protein Pcf11, UniProt O94913)
PHLDA2 (Pleckstrin homology-like domain family A member 2, UniProt Q53GA4)
TSEN54 (tRNA-splicing endonuclease subunit Sen54, UniProt Q7Z6J9)
TSEN2 (tRNA-splicing endonuclease subunit Sen2, UniProt Q8NCE0)
TSEN15 (tRNA-splicing endonuclease subunit Sen15, UniProt Q8WW01)
CLP1 (Polyribonucleotide 5'-hydroxyl-kinase Clp1, UniProt Q92989)
TSEN34 (tRNA-splicing endonuclease subunit Sen34, UniProt Q9BSV6)
AMMECR1 (Nuclear protein AMMECR1, UniProt Q9Y4X0)

hu.MAP: huMAP3_10697.1
Evidence: machine learning method evidence used in automatic assertion (ECO:0008004)

Complex: Predicted complex AMMECR1-CLP1-PCF11-PHLDA2 and others
Complex Portal accession: CPX-24156